N-acetylmuramate degradation in Sunxiuqinia dokdonensis

Class: Amino-sugar metabolism. Proteins placed by automatic annotation (unreviewed entries).

Member: N-acetylmuramic acid 6-phosphate etherase (EC 4.2.1.126). Genes: murQ (NC99_02750, A0A0L8VEH2)
  N-acetyl-D-muramate 6-phosphate + H2O = N-acetyl-D-glucosamine 6-phosphate + (R)-lactate [RHEA:26410]
